Organism: Peribacillus simplex. Proteins placed by automatic annotation (unreviewed entries).

Other members. Genes: AS888_11940 (A0A109N2Y4)

Pathway: dTDP-L-rhamnose biosynthesis (carbohydrate biosynthesis) in Peribacillus simplex.
